Organism: Methanosarcina mazei Go1, genome GCF_000007065.1 (Euryarchaeota); 1 of 8 orthologous groups of one pathway present.

- RpiA, Ribose 5-phosphate isomerase A (COG0120; EC 5.3.1.6): MM_RS00375 (WP_011032027.1, 234 aa)
  aldehydo-D-ribose 5-phosphate = D-ribulose 5-phosphate
Not found in this genome: Zwf (COG0364), Pgl (COG0363), Gnd (COG0362), Rpe (COG0036), RpiB (COG0698), TktA (COG0021), TalB (COG0176)

Pathway or system: Pentose phosphate pathway.
